ecYeastGEM (ecModels, model): Cysteine and methionine metabolism
Organism: Saccharomyces cerevisiae S288C
83 reactions and 39 genes.

- 5-(methylsulfanyl)-2,3-dioxopentyl phosphate + 3 H2O + 2.354e-05 prot_P32626 + 2.354e-05 prot_Q03677 -> 4-methylthio-2-oxobutanoate + formate + 6 H+ + phosphate in the cytoplasm. 2,3-diketo-5-methylthio-1-phosphopentane degradation reaction (No1), encoded by UTR4 [YEL038W] and ADI1 [YMR009W].
- (2S)-2-isopropyl-3-oxosuccinate + H+ + 2.2474e-07 prot_P47176 -> 4-methyl-2-oxopentanoate + carbon dioxide in the cytoplasm. 2-oxo-4-methyl-3-carboxypentanoate decarboxylation (No1), encoded by BAT2 [YJR148W].
- 4-methyl-2-oxopentanoate + L-glutamate + 2.584e-07 prot_P47176 -> 2-oxoglutarate + L-leucine in the cytoplasm. leucine transaminase (reversible) (No1), encoded by BAT2 [YJR148W].
- 2-oxoglutarate + L-aspartate + 8.6266e-07 prot_P23542 -> L-glutamate + oxaloacetate in the cytoplasm. aspartate transaminase (No1), encoded by AAT2 [YLR027C].
- 2-oxoadipic acid + L-glutamate -> pmet_r_0018 in the cytoplasm. 2-aminoadipate transaminase (arm), encoded by YER152C or ARO8 [YGL202W] or BNA3 [YJL060W].
- pmet_r_0018 + 1.8038e-07 prot_P10356 -> 2-oxoglutarate + L-2-aminoadipate in the cytoplasm. 2-aminoadipate transaminase (No1), encoded by YER152C.
- 2-oxoglutarate + L-isoleucine + 2.584e-07 prot_P47176 -> (S)-3-methyl-2-oxopentanoate + L-glutamate in the cytoplasm. isoleucine transaminase (No1), encoded by BAT2 [YJR148W].
- (S)-3-methyl-2-oxopentanoate + L-glutamate + 2.584e-07 prot_P47176 -> 2-oxoglutarate + L-isoleucine in the cytoplasm. isoleucine transaminase (reversible) (No1), encoded by BAT2 [YJR148W].
- 2-oxoglutarate + erythro-4-hydroxy-L-glutamic acid + 8.6266e-07 prot_P23542 -> 4-hydroxy-2-oxoglutarate + L-glutamate in the cytoplasm. L-erythro-4-hydroxyglutamate:2-oxoglutarate aminotransferase (No1), encoded by AAT2 [YLR027C].
- ATP + L-cysteine + L-glutamate + 2.726e-08 prot_P32477 -> ADP + H+ + L-gamma-glutamyl-L-cysteine + phosphate in the cytoplasm. gamma-glutamylcysteine synthetase (No1), encoded by GSH1 [YJL101C].
- ATP + L-gamma-glutamyl-L-cysteine + L-glycine + 2.1368e-05 prot_Q08220 -> ADP + glutathione + H+ + phosphate in the cytoplasm. glutathione synthetase (No1), encoded by GSH2 [YOL049W].
- 3-(4-hydroxyphenyl)pyruvate + L-glutamate + 2.3148e-07 prot_P53090 -> 2-oxoglutarate + L-tyrosine in the cytoplasm. tyrosine transaminase (No1), encoded by ARO8 [YGL202W].
- 2-oxoglutarate + L-leucine + 3.0933e-07 prot_P47176 -> 4-methyl-2-oxopentanoate + L-glutamate in the cytoplasm. leucine transaminase (No1), encoded by BAT2 [YJR148W].
- L-glutamate + oxaloacetate + 4.8393e-07 prot_P23542 -> 2-oxoglutarate + L-aspartate in the cytoplasm. aspartate transaminase (reversible) (No1), encoded by AAT2 [YLR027C].
- 2-oxoglutarate + L-phenylalanine + 2.3148e-07 prot_P53090 -> keto-phenylpyruvate + L-glutamate in the cytoplasm. phenylalanine transaminase (No1), encoded by ARO8 [YGL202W].
- keto-phenylpyruvate + L-glutamate + 2.3148e-07 prot_P53090 -> 2-oxoglutarate + L-phenylalanine in the cytoplasm. phenylalanine transaminase (reversible) (No1), encoded by ARO8 [YGL202W].
- 2-oxoglutarate + L-tryptophan + 7.9365e-07 prot_P53090 -> indole-3-pyruvate + L-glutamate in the cytoplasm. tryptophan transaminase (No1), encoded by ARO8 [YGL202W].
- 3-methyl-2-oxobutanoate + L-glutamate + 2.584e-07 prot_P47176 -> 2-oxoglutarate + L-valine in the cytoplasm. valine transaminase (reversible) (No1), encoded by BAT2 [YJR148W].
- 2-oxoglutarate + L-valine + 2.2474e-07 prot_P47176 -> 3-methyl-2-oxobutanoate + L-glutamate in the cytoplasm. valine transaminase (No1), encoded by BAT2 [YJR148W].
- 2-oxoglutarate + L-2-aminoadipate -> pmet_r_0018_REV in the cytoplasm. 2-aminoadipate transaminase (reversible) (arm), encoded by YER152C or ARO8 [YGL202W] or BNA3 [YJL060W].
- 9.992e-07 prot_P10356 + pmet_r_0018_REV -> 2-oxoadipic acid + L-glutamate in the cytoplasm. 2-aminoadipate transaminase (reversible) (No1), encoded by YER152C.
- 9.992e-07 prot_P53090 + pmet_r_0018_REV -> 2-oxoadipic acid + L-glutamate in the cytoplasm. 2-aminoadipate transaminase (reversible) (No2), encoded by ARO8 [YGL202W].
- 3.6216e-05 prot_P47039 + pmet_r_0018_REV -> 2-oxoadipic acid + L-glutamate in the cytoplasm. 2-aminoadipate transaminase (reversible) (No3), encoded by BNA3 [YJL060W].
- 2-oxoglutarate + L-tyrosine + 5.5556e-07 prot_P53090 -> 3-(4-hydroxyphenyl)pyruvate + L-glutamate in the cytoplasm. tyrosine transaminase (reversible) (No1), encoded by ARO8 [YGL202W].
- ATP + L-aspartate + 1.2237e-06 prot_P10869 -> 4-phospho-L-aspartate + ADP in the cytoplasm. aspartate kinase (No1), encoded by HOM3 [YER052C].
- 4-phospho-L-aspartate + H+ + NADPH + 1.4635e-06 prot_P13663 -> L-aspartate 4-semialdehyde + NADP(+) + phosphate in the cytoplasm. aspartate-semialdehyde dehydrogenase (No1), encoded by HOM2 [YDR158W].
- H+ + L-aspartate 4-semialdehyde + NADH + 1.2302e-05 prot_P31116 -> L-homoserine + NAD in the cytoplasm. homoserine dehydrogenase (NADH) (No1), encoded by HOM6 [YJR139C].
- acetyl-CoA + L-homoserine + 2.8935e-05 prot_P08465 -> coenzyme A + O-acetyl-L-homoserine in the cytoplasm. homoserine O-trans-acetylase (No1), encoded by MET2 [YNL277W].
- L-cysteine + O-acetyl-L-homoserine + 2.2957e-06 prot_P47164 -> acetate + H+ + L-cystathionine in the cytoplasm. cystathionine gamma-synthase (No1), encoded by STR2 [YJR130C].
- H2O + L-cystathionine -> pmet_r_0308 in the cytoplasm. cystathionine b-lyase (arm), encoded by IRC7 [YFR055W] or STR3 [YGL184C].
- pmet_r_0308 + 0.00030525 prot_P43623 -> ammonium + L-homocysteine + pyruvate in the cytoplasm. cystathionine b-lyase (No1), encoded by IRC7 [YFR055W].
- 5-methyltetrahydropteroyltri-L-glutamic acid + L-homocysteine + 0.00084175 prot_P05694 -> L-methionine + tetrahydropteroyltri-L-glutamic acid in the cytoplasm. 5-methyltetrahydropteroyltriglutamate-homocysteine S-methyltransferase (No1), encoded by MET6 [YER091C].
- ATP + H2O + L-methionine -> pmet_r_0726 in the cytoplasm. methionine adenosyltransferase (arm), encoded by SAM2 [YDR502C] or SAM1 [YLR180W].
- pmet_r_0726 + 3.1458 prot_P19358 -> diphosphate + phosphate + S-adenosyl-L-methionine in the cytoplasm. methionine adenosyltransferase (No1), encoded by SAM2 [YDR502C].
- H+ + S-adenosyl-L-methionine + 0.0001634 prot_P21182 -> carbon dioxide + S-adenosylmethioninamine in the cytoplasm. adenosylmethionine decarboxylase (No1), encoded by SPE2 [YOL052C].
- putrescine + S-adenosylmethioninamine + 0.0001462 prot_Q12074 -> 5'-S-methyl-5'-thioadenosine + H+ + spermidine in the cytoplasm. spermidine synthase (No1), encoded by SPE3 [YPR069C].
- 5'-S-methyl-5'-thioadenosine + phosphate + 0.0010684 prot_Q07938 -> adenine + S-methyl-5-thio-alpha-D-ribose 1-phosphate in the cytoplasm. 5'-methylthioadenosine phosphorylase (No1), encoded by MEU1 [YLR017W].
- S-adenosylmethioninamine + spermidine + 8.6806e-06 prot_Q12455 -> 5'-S-methyl-5'-thioadenosine + H+ + spermine in the cytoplasm. spermine synthase (No1), encoded by SPE4 [YLR146C].
- L-homocysteine + S-adenosyl-L-methionine -> pmet_r_0544 in the cytoplasm. homocysteine S-methyltransferase (arm), encoded by MHT1 [YLL062C] or SAM4 [YPL273W].
- pmet_r_0544 + 0.00073099 prot_Q12525 -> H+ + L-methionine + S-adenosyl-L-homocysteine in the cytoplasm. homocysteine S-methyltransferase (No1), encoded by MHT1 [YLL062C].
- H2O + S-adenosyl-L-homocysteine + 0.00035162 prot_P39954 -> adenosine + L-homocysteine in the cytoplasm. adenosylhomocysteinase (No1), encoded by SAH1 [YER043C].
- L-homocysteine + L-serine + 1.292e-05 prot_P32582 -> H2O + L-cystathionine in the cytoplasm. cystathionine beta-synthase (No1), encoded by CYS4 [YGR155W].
- H2O + L-cystathionine + 0.00015347 prot_P31373 -> 2-oxobutanoate + ammonium + L-cysteine in the cytoplasm. cystathionine g-lyase (No1), encoded by CYS3 [YAL012W].
- L-cysteine + O-succinyl-L-homoserine -> pmet_r_0815 in the cytoplasm. O-succinylhomoserine lyase (L-cysteine) (arm), encoded by HSU1 [YLL058W] or YML082W or CYS3 [YAL012W].
- pmet_r_0815 + 2.2957e-06 prot_Q12198 -> H+ + L-cystathionine + succinate in the cytoplasm. O-succinylhomoserine lyase (L-cysteine) (No1), encoded by HSU1 [YLL058W].
- H+ + L-cystathionine + succinate -> pmet_r_0815_REV in the cytoplasm. O-succinylhomoserine lyase (L-cysteine) (reversible) (arm), encoded by HSU1 [YLL058W] or YML082W or CYS3 [YAL012W].
- 2.2957e-06 prot_Q12198 + pmet_r_0815_REV -> L-cysteine + O-succinyl-L-homoserine in the cytoplasm. O-succinylhomoserine lyase (L-cysteine) (reversible) (No1), encoded by HSU1 [YLL058W].
- 2.2957e-06 prot_Q04533 + pmet_r_0815_REV -> L-cysteine + O-succinyl-L-homoserine in the cytoplasm. O-succinylhomoserine lyase (L-cysteine) (reversible) (No2), encoded by YML082W.
- 0.00015347 prot_P31373 + pmet_r_0815_REV -> L-cysteine + O-succinyl-L-homoserine in the cytoplasm. O-succinylhomoserine lyase (L-cysteine) (reversible) (No3), encoded by CYS3 [YAL012W].
- pmet_r_0815 + 2.2957e-06 prot_Q04533 -> H+ + L-cystathionine + succinate in the cytoplasm. O-succinylhomoserine lyase (L-cysteine) (No2), encoded by YML082W.
- 0.0018519 prot_P31373 + pmet_r_0815 -> H+ + L-cystathionine + succinate in the cytoplasm. O-succinylhomoserine lyase (L-cysteine) (No3), encoded by CYS3 [YAL012W].
- 5-methyltetrahydrofolate + L-homocysteine + 0.00084175 prot_P05694 -> L-methionine + THF in the cytoplasm. methionine synthase (No1), encoded by MET6 [YER091C].
- pmet_r_0544 + 0.00073099 prot_Q08985 -> H+ + L-methionine + S-adenosyl-L-homocysteine in the cytoplasm. homocysteine S-methyltransferase (No2), encoded by SAM4 [YPL273W].
- pmet_r_0726 + 0.000476463 prot_P10659 -> diphosphate + phosphate + S-adenosyl-L-methionine in the cytoplasm. methionine adenosyltransferase (No2), encoded by SAM1 [YLR180W].
- pmet_r_0308 + 0.00030525 prot_P53101 -> ammonium + L-homocysteine + pyruvate in the cytoplasm. cystathionine b-lyase (No2), encoded by STR3 [YGL184C].
- methanethiol + O-acetyl-L-homoserine + 1.1574e-06 prot_P06106 -> acetate + H+ + L-methionine in the cytoplasm. O-acetylhomoserine (thiol)-lyase (No1), encoded by MET17 [YLR303W].
- hydrogen sulfide + O-acetyl-L-homoserine + 2.3148e-05 prot_P06106 -> acetate + L-homocysteine in the cytoplasm. O-acetylhomoserine (thiol)-lyase (No1), encoded by MET17 [YLR303W].
- H+ + L-aspartate 4-semialdehyde + NADPH + 1.2302e-05 prot_P31116 -> L-homoserine + NADP(+) in the cytoplasm. homoserine dehydrogenase (NADP) (No1), encoded by HOM6 [YJR139C].
- pmet_r_0018 + 2.3148e-07 prot_P53090 -> 2-oxoglutarate + L-2-aminoadipate in the cytoplasm. 2-aminoadipate transaminase (No2), encoded by ARO8 [YGL202W].
- pmet_r_0018 + 1.8038e-07 prot_P47039 -> 2-oxoglutarate + L-2-aminoadipate in the cytoplasm. 2-aminoadipate transaminase (No3), encoded by BNA3 [YJL060W].
- H+ + NADH + oxaloacetate + 3.2413e-08 prot_P22133 -> (S)-malate + NAD in the cytoplasm. malate dehydrogenase, cytoplasmic (reversible) (No1), encoded by MDH2 [YOL126C].
- (S)-malate + NAD + 1.5432e-05 prot_P22133 -> H+ + NADH + oxaloacetate in the cytoplasm. malate dehydrogenase, cytoplasmic (No1), encoded by MDH2 [YOL126C].
- (2S)-2-isopropyl-3-oxosuccinate [mitochondrion] + H+ [mitochondrion] + 2.2474e-07 prot_P38891 [cytoplasm] -> 4-methyl-2-oxopentanoate [mitochondrion] + carbon dioxide [mitochondrion]. 2-oxo-4-methyl-3-carboxypentanoate decarboxylation (No1), encoded by BAT1 [YHR208W].
- 4-methyl-2-oxopentanoate [mitochondrion] + L-glutamate [mitochondrion] + 2.584e-07 prot_P38891 [cytoplasm] -> 2-oxoglutarate [mitochondrion] + L-leucine [mitochondrion]. leucine transaminase (reversible) (No1), encoded by BAT1 [YHR208W].
- 2-oxoglutarate [mitochondrion] + L-isoleucine [mitochondrion] + 2.584e-07 prot_P38891 [cytoplasm] -> (S)-3-methyl-2-oxopentanoate [mitochondrion] + L-glutamate [mitochondrion]. isoleucine transaminase (No1), encoded by BAT1 [YHR208W].
- (S)-3-methyl-2-oxopentanoate [mitochondrion] + L-glutamate [mitochondrion] + 2.584e-07 prot_P38891 [cytoplasm] -> 2-oxoglutarate [mitochondrion] + L-isoleucine [mitochondrion]. isoleucine transaminase (reversible) (No1), encoded by BAT1 [YHR208W].
- 2-oxoglutarate [mitochondrion] + erythro-4-hydroxy-L-glutamic acid [mitochondrion] + 8.6266e-07 prot_Q01802 [cytoplasm] -> 4-hydroxy-2-oxoglutarate [mitochondrion] + L-glutamate [mitochondrion]. L-erythro-4-hydroxyglutamate:2-oxoglutarate aminotransferase (No1), encoded by AAT1 [YKL106W].
- L-glutamate [mitochondrion] + oxaloacetate [mitochondrion] + 4.8393e-07 prot_Q01802 [cytoplasm] -> 2-oxoglutarate [mitochondrion] + L-aspartate [mitochondrion]. aspartate transaminase (No1), encoded by AAT1 [YKL106W].
- 2-oxoglutarate [mitochondrion] + L-leucine [mitochondrion] + 3.0933e-07 prot_P38891 [cytoplasm] -> 4-methyl-2-oxopentanoate [mitochondrion] + L-glutamate [mitochondrion]. leucine transaminase (No1), encoded by BAT1 [YHR208W].
- 3-methyl-2-oxobutanoate [mitochondrion] + L-glutamate [mitochondrion] + 2.584e-07 prot_P38891 [cytoplasm] -> 2-oxoglutarate [mitochondrion] + L-valine [mitochondrion]. valine transaminase, mitochondiral (reversible) (No1), encoded by BAT1 [YHR208W].
- 2-oxoglutarate [mitochondrion] + L-valine [mitochondrion] + 2.2474e-07 prot_P38891 [cytoplasm] -> 3-methyl-2-oxobutanoate [mitochondrion] + L-glutamate [mitochondrion]. valine transaminase, mitochondiral (No1), encoded by BAT1 [YHR208W].
- hydrogen sulfide + O-acetyl-L-serine + 1.1973e-06 prot_P06106 -> acetate + L-cysteine in the cytoplasm. cysteine synthase (No1), encoded by MET17 [YLR303W].
- L-serine + 6.9444e-05 prot_P25379 -> ammonium + pyruvate in the cytoplasm. L-serine deaminase (No1), encoded by CHA1 [YCL064C].
- L-threonine + 2.6455e-05 prot_P25379 -> 2-oxobutanoate + ammonium in the cytoplasm. L-threonine deaminase (No1), encoded by CHA1 [YCL064C].
- nicotinamide ribose + phosphate + 4.9603e-06 prot_Q07938 + 4.9603e-06 prot_Q04179 + 4.9603e-06 prot_Q05788 -> alpha-D-ribose 1-phosphate(2-) + H+ + nicotinamide in the cytoplasm. purine-nucleoside phosphorylase (No1), encoded by URH1 [YDR400W] and MEU1 [YLR017W] and PNP1 [YLR209C].
- 2-oxoglutarate [peroxisome] + L-aspartate [peroxisome] + 8.6266e-07 prot_P23542 [cytoplasm] -> L-glutamate [peroxisome] + oxaloacetate [peroxisome]. aspartate transaminase (No1), encoded by AAT2 [YLR027C].
- 3-(4-hydroxyphenyl)pyruvate [peroxisome] + L-glutamate [peroxisome] + 4.1459e-07 prot_P23542 [cytoplasm] -> 2-oxoglutarate [peroxisome] + L-tyrosine [peroxisome]. tyrosine transaminase (No1), encoded by AAT2 [YLR027C].
- 2-oxoglutarate [peroxisome] + erythro-4-hydroxy-L-glutamic acid [peroxisome] + 8.6266e-07 prot_P23542 [cytoplasm] -> 4-hydroxy-2-oxoglutarate [peroxisome] + L-glutamate [peroxisome]. L-erythro-4-hydroxyglutamate:2-oxoglutarate aminotransferase (No1), encoded by AAT2 [YLR027C].
- L-glutamate [peroxisome] + oxaloacetate [peroxisome] + 4.8393e-07 prot_P23542 [cytoplasm] -> 2-oxoglutarate [peroxisome] + L-aspartate [peroxisome]. aspartate transaminase (reversible) (No1), encoded by AAT2 [YLR027C].
- H+ [peroxisome] + NADH [peroxisome] + oxaloacetate [peroxisome] + 3.2413e-08 prot_P32419 [cytoplasm] -> (S)-malate [peroxisome] + NAD [peroxisome]. malate dehydrogenase, peroxisomal (reversible) (No1), encoded by MDH3 [YDL078C].
- (S)-malate [peroxisome] + NAD [peroxisome] + 1.5432e-05 prot_P32419 [cytoplasm] -> H+ [peroxisome] + NADH [peroxisome] + oxaloacetate [peroxisome]. malate dehydrogenase, peroxisomal (No1), encoded by MDH3 [YDL078C].
- (S)-malate [mitochondrion] + NAD [mitochondrion] + 1.4589e-06 prot_P17505 [cytoplasm] -> H+ [mitochondrion] + NADH [mitochondrion] + oxaloacetate [mitochondrion]. malate dehydrogenase (No1), encoded by MDH1 [YKL085W].
- H+ [mitochondrion] + NADH [mitochondrion] + oxaloacetate [mitochondrion] + 1.4589e-06 prot_P17505 [cytoplasm] -> (S)-malate [mitochondrion] + NAD [mitochondrion]. malate dehydrogenase (reversible) (No1), encoded by MDH1 [YKL085W].